S-adenosyl-L-methionine biosynthesis in Klenkia soli

Class: Amino-acid biosynthesis. Proteins placed by automatic annotation (unreviewed entries).

Sub-pathway: S-adenosyl-L-methionine from L-methionine
Step 1 of 1: methionine adenosyltransferase (EC 2.5.1.6). Genes: metK (SAMN05660199_02401, A0A1H0LSN0)
  L-methionine + ATP + H2O = S-adenosyl-L-methionine + phosphate + diphosphate [RHEA:21080]
